Multi-process regulation > phosphatidylinositol and inositol phosphate system > degradation > phosphatidylinositol 3-phosphate phosphatase (MTM)
Erigeron canadensis, MapMan bin assignment (PLAZA 5.0)

Identifier: 27.5.2.6
Parent bin: Multi-process regulation > phosphatidylinositol and inositol phosphate system > degradation

Genes assigned to this bin (2):
- ECA238G3394
- ECA233G2766
